One subsystem of 2591848.3 (emmamglass/ProbioticsAndWomensHealth), a genome-scale metabolic model of Tsukamurella sputi: 13 reactions and 15 genes.
The model file names no subsystems; reactions are grouped by the subsystem or pathway that their identifiers have in BiGG, VMH, KEGG or MetaCyc, so a group may be only a fragment of its pathway.
Gene identifiers with a prefix, such as sld:T261_0279, appear to be sequence matches in KEGG and can belong to other species.

- Imidazole acetaldehyde + H2O + NAD <-> 4-Imidazoleacetate + NADH + 2 H+ in the cytosol. Imidazole acetaldehyde:NAD+ oxidoreductase (EC 1.2.1.3), encoded by sld:T261_0279.
- 4-Imidazolone-5-propanoate + H2O -> N-Formimino-L-glutamate in the cytosol. 4-imidazolone-5-propanoate amidohydrolase (EC 3.5.2.7), encoded by pzu:PHZ_c0465.
- 3-Methylhistamine + H2O + O2 -> Methylimidazoleacetaldehyde + NH3 + H2O2 in the cytosol. N-Methylhistamine:Oxygen Oxidoreductase (Deaminating) (Copper-Containing) (EC 1.4.3.4), encoded by myv:G155_02700.
- ATP + PRPP -> PPi + H+ + Phosphoribosyl-ATP in the cytosol. Phosphoribosyladenosine Triphosphate:Pyrophosphate Phosphoribosyltransferase (EC 2.4.2.17), encoded by tpr:Tpau_2150.
- Phosphoribosyl-ATP + H2O -> Phosphoribosyl-AMP + PPi + 2 H+ in the cytosol. Phosphoribosyl-Atp Pyrophosphatase (EC 3.6.1.31), encoded by tsm:ASU32_11735.
- H2O + Phosphoribosyl-AMP <-> phosphoribosylformiminoaicar-phosphate in the cytosol. 1-(5-phospho-D-ribosyl)-AMP 1,6-hydrolase (EC 3.5.4.19), encoded by tsm:ASU32_11090.
- phosphoribosylformiminoaicar-phosphate <-> phosphoribulosylformimino-AICAR-phosphate in the cytosol. 1-(5-Phosphoribosyl)-5-[(5-Phosphoribosylamino)Methylideneamino]Imidazole-4-Carboxamide Ketol-Isomerase (EC 5.3.1.16), encoded by bbe:BBR47_52670.
- L-Glutamine + phosphoribulosylformimino-AICAR-phosphate -> D-erythro-imidazol-glycerol-phosphate + L-Glutamate + H+ + AICAR in the cytosol. GLUTAMIDOTRANS-RXN (EC 2.4.2.-, 4.1.3.-, 4.3.2.10), encoded by tsm:ASU32_11085 or tsm:ASU32_11065.
- imidazole acetol-phosphate + L-Glutamate <-> L-histidinol-phosphate + 2-Oxoglutarate in the cytosol. 5-Amino-2-oxopentanoate:2-oxoglutarate aminotransferase (EC 2.6.1.9), encoded by tsm:ASU32_10965 or tsm:ASU32_22990.
- H2O + L-histidinol-phosphate -> L-Histidinol + Phosphate in the cytosol. HISTIDPHOS-RXN (EC 3.1.3.15), encoded by rhs:A3Q41_04737 or tsm:ASU32_17215.
- NAD + L-Histidinol <-> NADH + H+ + L-Histidinal in the cytosol. Histidinol dehydrogenase (EC 1.1.1.23), encoded by tsm:ASU32_10960.
- L-Histidinal + H2O + NAD <-> L-Histidine + NADH + 2 H+ in the cytosol. Histidinal dehydrogenase (EC 1.1.1.23), encoded by tsm:ASU32_10960.
- D-erythro-imidazol-glycerol-phosphate -> H2O + imidazole acetol-phosphate in the cytosol. D-erythro-1-(Imidazol-4-yl)glycerol 3-phosphate hydro-lyase (EC 4.2.1.19), encoded by tsm:ASU32_10970.

Subsystem: Histidine metabolism